DUMP biosynthesis in Alkalibacter saccharofermentans DSM 14828

Class: Pyrimidine metabolism. Proteins placed by automatic annotation (unreviewed entries).

Sub-pathway: dUMP from dCTP
Step 1 of 1: dCTP deaminase (dUMP-forming) (EC 3.5.4.30). Genes: dcd (SAMN02746064_00128, A0A1M4S771)
  dCTP + 2 H2O = dUMP + NH4(+) + diphosphate [RHEA:19205]

Sub-pathway: dUMP from dCTP (dUTP route)
Step 2 of 2: dUTP diphosphatase (EC 3.6.1.23). Genes: dut (SAMN02746064_00228, A0A1M4SE52)
  dUTP + H2O = dUMP + diphosphate + H(+) [RHEA:10248]
